Path2Models BMID000000141085: Glycerolipid metabolism
Organism: Emericella nidulans (strain FGSC A4 / ATCC 38163 / CBS 112.46 / NRRL 194 / M139)
15 reactions and 18 genes.
The model assigns no subsystems; reactions are grouped by the KEGG pathway of their KEGG reaction, so a group may be only a fragment of its pathway. Arrows are two-way because the pipeline did not curate directions.

1. ATP:(R)-glycerate 3-phosphotransferase, EC 2.7.1.31
   H(+) + 3-phospho-D-glycerate + ADP <=> D-glycerate + ATP  (intracellular)
   Genes: AN6943_2 or AN7108_2

2. D-Glyceraldehyde:NAD+ oxidoreductase, EC 1.2.1.3
   H2O + D-glyceraldehyde + NAD(+) <=> 2 H(+) + NADH(2-) + D-glycerate  (intracellular)
   Genes: AN0554_2

3. ATP:glycerone phosphotransferase, EC 2.7.1.29
   H(+) + ADP + glycerone phosphate <=> ATP + glycerone  (intracellular)
   Genes: AN0034_2

4. Glycerol:NADP+ oxidoreductase, EC 1.1.1.1, 1.1.1.2, 1.1.1.21, 1.1.1.72
   H(+) + D-glyceraldehyde + NADPH <=> NADP(+) + alditol  (intracellular)
   Genes: AN2860_2

5. sn-glycerol-3-phosphate phosphohydrolase, EC 3.1.3.21
   H2O + sn-glycerol 3-phosphate(2-) <=> alditol + phosphate  (intracellular)
   Genes: AN1216_2 or AN3916_2 or AN5589_2

6. ATP:glycerol 3-phosphotransferase, EC 2.7.1.30
   H(+) + sn-glycerol 3-phosphate(2-) + ADP <=> ATP + alditol  (intracellular)
   Genes: AN3916_2 or AN5589_2 or AN1216_2

7. Digalactosyl-diacylglycerol galactohydrolase, EC 3.2.1.22
   3-[alpha-D-galactosyl-(1->6)-beta-D-galactosyl]-1,2-diacyl-sn-glycerol + H2O <=> D-galactopyranose + 1,2-diacyl-3-beta-D-galactosyl-sn-glycerol  (intracellular)
   Genes: AN7624_2

8. Phospholipid:1,2-diacyl-sn-glycerol O-acyltransferase, EC 2.3.1.158
   H(+) + phospholipid derivative + 1,2-diacyl-sn-glycerol <=> a triacylglycerol + monoacylglycerol phosphate  (intracellular)
   Genes: AN4992_2

9. triacylglycerol acylhydrolase, EC 3.1.1.3, 3.1.1.34, 3.1.1.79
   H2O + a triacylglycerol <=> H(+) + 1,2-diacyl-sn-glycerol + fatty acid anion  (intracellular)
   Genes: AN1713_2 or AN9106_2 or AN6159_2

10. acyl-CoA:1,2-diacyl-sn-glycerol O-acyltransferase, EC 2.3.1.20
   CoA + a triacylglycerol <=> acyl-CoA + 1,2-diacyl-sn-glycerol  (intracellular)
   Genes: AN6159_2 or AN1713_2 or AN9106_2

11. 1,2-diacyl-sn-glycerol 3-phosphate phosphohydrolase, EC 3.1.3.4, 3.1.3.81
   1,2-diacyl-sn-glycerol + phosphate <=> a 1,2-diacylglycerol-3-phosphate + H2O  (intracellular)
   Genes: AN0802_2 or AN3177_2

12. acyl-CoA:1-acyl-sn-glycerol-3-phosphate 2-O-acyltransferase, EC 2.3.1.51
   a 1,2-diacylglycerol-3-phosphate + CoA <=> 1-acyl-sn-glycerol 3-phosphate + acyl-CoA  (intracellular)
   Genes: AN1713_2 or AN6139_2 or AN6530_2

13. acyl-CoA:sn-glycerol-3-phosphate 1-O-acyltransferase, EC 2.3.1.15
   CoA + 1-acyl-sn-glycerol 3-phosphate <=> acyl-CoA + sn-glycerol 3-phosphate(2-)  (intracellular)
   Genes: AN5599_2

14. ATP:1,2-diacylglycerol 3-phosphotransferase, EC 2.7.1.107
   H(+) + a 1,2-diacylglycerol-3-phosphate + ADP <=> ATP + 1,2-diacyl-sn-glycerol  (intracellular)
   Genes: AN0802_2 or AN3177_2

15. 1,2-diacyl-sn-glycerol acylhydrolase, EC 3.1.1.-, 3.1.1.3, 3.1.1.79
   H2O + 1,2-diacyl-sn-glycerol <=> H(+) + a monoacylglycerol + fatty acid anion  (intracellular)
   Genes: AN1713_2 or AN9106_2

Genes: AN6943_2, AN7108_2, AN4992_2, AN1713_2, AN9106_2, AN6159_2, AN0802_2, AN3177_2, AN6139_2, AN6530_2, AN5599_2, AN0034_2, AN1216_2, AN3916_2, AN5589_2, AN0554_2, AN2860_2, AN7624_2